Methionine Metabolism in Flavobacterium terrigena DSM 17934
Subsystem of EMBL GEMs Flavobacterium terrigena DSM 17934, a genome-scale metabolic model of Flavobacterium terrigena DSM 17934. It holds 20 reactions and 12 genes.
The model file names no subsystems; reactions are grouped by the subsystem or pathway that their identifiers have in BiGG, VMH, KEGG or MetaCyc, so a group may be only a fragment of its pathway.

1. Homoserine O trans acetylase, EC 2.3.1.31
   Acetyl-CoA + L-Homoserine <-> Coenzyme A + O Acetyl L homoserine  (cytosol)
   Genes: WP_091310043.1

2. O acetylhomoserine  thiol  lyase, EC 2.5.1.49
   Hydrogen sulfide + O Acetyl L homoserine -> Acetate + H+ + L-Homocysteine  (cytosol)
   Genes: WP_091313366.1

3. Adenosylhomocysteinase, EC 3.3.1.1
   S-Adenosyl-L-homocysteine + H2O <-> Adenosine + L-Homocysteine  (cytosol)
   Genes: WP_091310283.1

4. Cystathionine beta synthase, EC 4.2.1.22
   L-Homocysteine + L-Serine -> L-Cystathionine + H2O  (cytosol)
   Genes: WP_091309412.1 or WP_091309458.1

5. Cystathionine g lyase, EC 4.4.1.1
   L-Cystathionine + H2O -> 2-Oxobutanoate + L-Cysteine + Ammonium  (cytosol)
   Genes: WP_091313366.1

6. Metb1, EC 2.5.1.48
   L-Cysteine + O Acetyl L homoserine -> Acetate + L-Cystathionine + H+  (cytosol)
   Genes: WP_091310086.1 or WP_091313366.1

7. Cystathionine b-lyase, EC 4.4.1.8
   L-Cystathionine + H2O -> L-Homocysteine + Ammonium + Pyruvate  (cytosol)
   Genes: WP_091310090.1

8. Methionine synthase, EC 2.1.1.13
   5-Methyltetrahydrofolate + L-Homocysteine -> H+ + L-Methionine + 5,6,7,8-Tetrahydrofolate  (cytosol)
   Genes: WP_091310031.1

9. Methionine adenosyltransferase, EC 2.5.1.6
   ATP + H2O + L-Methionine -> S-Adenosyl-L-methionine + Phosphate + Diphosphate  (cytosol)
   Genes: WP_091310097.1

10. Cytosine 5 methyltransferase, EC 2.1.1.37
   S-Adenosyl-L-methionine + Cytosine <-> S-Adenosyl-L-homocysteine + H+ + 5-Methylcytosine  (cytosol)

11. Methionine g lyase, EC 4.4.1.11
   H2O + L-Methionine -> 2-Oxobutanoate + Ammonium + Methanethiol  (cytosol)
   Genes: WP_091311908.1

12. Methionine oxidation (spontaneous)
   Hydrogen peroxide + L-Methionine -> H2O + L-Methionine Sulfoxide  (cytosol)
   Genes: none (spontaneous)

13. L-methionine-S-oxide reductase, EC 1.8.4.14
   L-Methionine Sulfoxide + Reduced thioredoxin -> H2O + L-Methionine + Oxidized thioredoxin  (cytosol)
   Genes: WP_091306505.1

14. Methionine oxidation 2 (spontaneous)
   Hydrogen peroxide + L-Methionine -> H2O + L-methionine-R-sulfoxide  (cytosol)
   Genes: none (spontaneous)

15. L-methionine-R-sulfoxide reductase, EC 1.8.4.14
   L-methionine-R-sulfoxide + Reduced thioredoxin -> H2O + L-Methionine + Oxidized thioredoxin  (cytosol)
   Genes: WP_091306700.1

16. METS, EC 2.1.1.13
   5-Methyltetrahydrofolate + L-Homocysteine -> L-Methionine + 5,6,7,8-Tetrahydrofolate  (cytosol)
   Genes: WP_091310031.1

17. O-succinylhomoserine lyase (L-cysteine), EC 2.5.1.48
   L-Cysteine + O-Succinyl-L-homoserine -> L-Cystathionine + H+ + Succinate  (cytosol)
   Genes: WP_091313366.1

18. Homoserine O-succinyltransferase, EC 2.3.1.46
   L-Homoserine + Succinyl-CoA -> Coenzyme A + O-Succinyl-L-homoserine  (cytosol)

19. O-succinylhomoserine lyase (H2S), EC 2.5.1.48
   Hydrogen sulfide + O-Succinyl-L-homoserine -> H+ + L-Homocysteine + Succinate  (cytosol)
   Genes: WP_091313366.1

20. O succinylhomoserine lyase  elimination   reversible, EC 4.2.99.9
   H2O + O-Succinyl-L-homoserine -> 2-Oxobutanoate + H+ + Ammonium + Succinate  (cytosol)
   Genes: WP_091313366.1